One subsystem of EMBL GEMs Poseidonocella pacifica DSM 29316, a genome-scale metabolic model of Poseidonocella pacifica DSM 29316: 11 reactions and 11 genes.
The model file names no subsystems; reactions are grouped by the subsystem or pathway that their identifiers have in BiGG, VMH, KEGG or MetaCyc, so a group may be only a fragment of its pathway.

reaction | equation | compartment | EC | gene rule | PMID
Beta-D-Glucose-6-phosphate NADP+ 1-oxoreductase | NADP+ + Beta D glucose 6 phosphate → 6-phospho-D-glucono-1,5-lactone + H+ + NADPH | cytosol | 1.1.1.49 | WP_092061780.1 | -
Glucose 6-phosphate dehydrogenase | D-Glucose 6-phosphate + NADP+ ⇌ 6-phospho-D-glucono-1,5-lactone + H+ + NADPH | cytosol | 1.1.1.49 | WP_092061780.1 | -
6-phosphogluconolactonase | 6-phospho-D-glucono-1,5-lactone + H2O → 6-Phospho-D-gluconate + H+ | cytosol | 3.1.1.31 | WP_092061777.1 | -
6-phosphogluconate dehydratase | 6-Phospho-D-gluconate → 2-Dehydro-3-deoxy-D-gluconate 6-phosphate + H2O | cytosol | 4.2.1.12 | WP_092060981.1 | -
2-dehydro-3-deoxy-phosphogluconate aldolase | 2-Dehydro-3-deoxy-D-gluconate 6-phosphate → Glyceraldehyde 3-phosphate + Pyruvate | cytosol | 4.1.2.55 | WP_092060983.1 | -
Transaldolase | Glyceraldehyde 3-phosphate + Sedoheptulose 7-phosphate ⇌ D-Erythrose 4-phosphate + D-Fructose 6-phosphate | cytosol | 2.2.1.2 | WP_092065669.1 | -
Transketolase | D-Erythrose 4-phosphate + D-Xylulose 5-phosphate ⇌ D-Fructose 6-phosphate + Glyceraldehyde 3-phosphate | cytosol | 2.2.1.1 | WP_092060968.1 or (WP_092063105.1 and WP_092063337.1) | -
Transketolase | Alpha-D-Ribose 5-phosphate + D-Xylulose 5-phosphate ⇌ Glyceraldehyde 3-phosphate + Sedoheptulose 7-phosphate | cytosol | 2.2.1.1 | WP_092060968.1 or (WP_092063105.1 and WP_092063337.1) | -
Phosphogluconate dehydrogenase | 6-Phospho-D-gluconate + NADP+ → CO2 + NADPH + D-Ribulose 5-phosphate | cytosol | 1.1.1.44 | WP_092061835.1 | -
Ribulose 5-phosphate 3-epimerase | D-Ribulose 5-phosphate ⇌ D-Xylulose 5-phosphate | cytosol | 5.1.3.1 | WP_092065465.1 | -
Ribose-5-phosphate isomerase | Alpha-D-Ribose 5-phosphate ⇌ D-Ribulose 5-phosphate | cytosol | 5.3.1.6 | WP_092063393.1 | -

Subsystem: Pentose phosphate pathway